Photosynthesis > photophosphorylation > photosystem I > assembly and maintenance > assembly factor (PSA2)
Setaria italica, MapMan bin assignment (PLAZA 5.0)

Identifier: 1.1.4.3.7
Parent bin: Photosynthesis > photophosphorylation > photosystem I > assembly and maintenance

Genes assigned to this bin (1):
- Seita.6G176000
